D-ribose degradation in Corynebacterium marinum DSM 44953

Class: Carbohydrate metabolism. Proteins placed by automatic annotation (unreviewed entries).

Sub-pathway: D-ribose 5-phosphate from beta-D-ribopyranose
Step 2 of 2: ribokinase (EC 2.7.1.15). Genes: rbsK (B840_09320, A0A0B6THN7)
  D-ribose + ATP = D-ribose 5-phosphate + ADP + H(+) [RHEA:13697]
